Organism: Pisum sativum
Source: MapMan bin assignment (PLAZA 5.0)

A-class (20):
Psat1g033080, Psat7g211160, Psat7g117200, Psat5g090680, Psat4g194920, Psat3g152080, Psat6g101440, Psat5g124920, Psat0s1842g0040, Psat5g250800, Psat7g057080, Psat1g201240, Psat1g223040, Psat6g051840, Psat3g160000, Psat7g002160, Psat3g001480, Psat7g166840, Psat5g274080, Psat5g237720

B-class (4):
Psat1g171640, Psat4g153880, Psat1g081760, Psat4g153840

C-class (6):
Psat6g172840, Psat7g046000, Psat6g075960, Psat3g040440, Psat5g062120, Psat6g039720

D-class (3):
Psat3g099080, Psat4g075000, Psat4g224400

E-class (6):
Psat6g067360 Psat3g048600 Psat7g217200 Psat6g236240 Psat2g007000 Psat5g283360

F-class (5):
Psat7g014200, Psat2g042520, Psat6g178760, Psat5g143360, Psat5g298800

G-class (6):
Psat7g250320, Psat7g141120, Psat6g189480, Psat0s5408g0040, Psat7g050800, Psat5g298320

H-class (3):
Psat0s116g0280, Psat7g054600, Psat5g090200

MapMan bin: Vesicle trafficking > post-Golgi trafficking > vesicle tethering > RAB-GTPase activities
Identifier: 22.3.4.1
Parent bin: Vesicle trafficking > post-Golgi trafficking > vesicle tethering
Child terms with annotated genes: Vesicle trafficking > post-Golgi trafficking > vesicle tethering > RAB-GTPase activities > A-class RAB GTPase (20); Vesicle trafficking > post-Golgi trafficking > vesicle tethering > RAB-GTPase activities > B-class RAB GTPase (4); Vesicle trafficking > post-Golgi trafficking > vesicle tethering > RAB-GTPase activities > C-class RAB GTPase (6); Vesicle trafficking > post-Golgi trafficking > vesicle tethering > RAB-GTPase activities > D-class RAB GTPase (3); Vesicle trafficking > post-Golgi trafficking > vesicle tethering > RAB-GTPase activities > E-class RAB GTPase (6); Vesicle trafficking > post-Golgi trafficking > vesicle tethering > RAB-GTPase activities > F-class RAB GTPase (5); Vesicle trafficking > post-Golgi trafficking > vesicle tethering > RAB-GTPase activities > G-class RAB GTPase (6); Vesicle trafficking > post-Golgi trafficking > vesicle tethering > RAB-GTPase activities > H-class RAB GTPase (3)
